Cytochrome c assembly in Bacillus fungorum

Class: Protein modification. Proteins placed by automatic annotation (unreviewed entries).

Other members. Genes: resA (CO726_07395, A0A2G6QG54)
